A KEGG organism pathway
Organism: Trichomycterus rosablanca (Eukaryotes > Animals > Fishes > Siluriformes)
Projected from a reference pathway through KEGG orthologs, so not all of it need apply to this organism.

Interactions and regulation (reference wiring, genes placed by orthology):
Key: -> activation, -| inhibition, => induced expression, =| repressed expression, --- binding, -+- dissociation, ..> indirect effect, -/- lost interaction, ... state change.
ptch1 -| smo
smurf1/smurf2/134317121 [SMURF] -> ptch1
stk36 -| sufu
grk5l/grk6/grk5 -> smo (phosphorylation)
prkacbb group (prkacbb, prkacab, prkacba, prkacaa) -> smo (phosphorylation)
csnk1a1 group (csnk1a1, csnk1g2b, csnk1g1, csnk1e, 134311292 [CSNK1G], 134334703 [CSNK1G]) -> smo (phosphorylation)

Genes:
gsk3ba (134324489): glycogen synthase kinase-3 beta isoform X1 [K03083; EC 2.7.11.26]
gsk3bb (134328268): glycogen synthase kinase 3 beta, genome duplicate b [K03083; EC 2.7.11.26]
skp1 (134330553): S-phase kinase-associated protein 1 [K03094]
cul1a (134302470): cullin 1 [K03347]
fbxw11a (134308407): F-box and WD-40 domain protein 1/11 [K03362]
fbxw11b (134332567): F-box and WD-40 domain protein 1/11 [K03362]
rbx1 (134334626): E3 ubiquitin-protein ligase RBX1 [K03868; EC 2.3.2.32]
cul3b (134302454): cullin 3 [K03869]
prkacbb (134311747): protein kinase, cAMP-dependent, catalytic, beta b isoform X1 [K04345; EC 2.7.11.11]
prkacab (134329463): cAMP-dependent protein kinase catalytic subunit alpha [K04345; EC 2.7.11.11]
prkacba (134331066): protein kinase, cAMP-dependent, catalytic, beta a isoform X1 [K04345; EC 2.7.11.11]
prkacaa (134333685): protein kinase, cAMP-dependent, catalytic, alpha, genome duplicate a [K04345; EC 2.7.11.11]
bmp4 (134324912): bone morphogenetic protein 4 [K04662]
134317121: E3 ubiquitin ligase SMURF1/2 [K04678; EC 2.3.2.26]
smurf1 (134331319): E3 ubiquitin ligase SMURF1/2 [K04678; EC 2.3.2.26]
smurf2 (134335917): E3 ubiquitin ligase SMURF1/2 [K04678; EC 2.3.2.26]
ptch1 (134317615): patched 1 [K06225]
smo (134323896): smoothened [K06226]
stk36 (134303562): serine/threonine-protein kinase 36 isoform X1 [K06228; EC 2.7.11.1]
sufu (134315079): suppressor of fused [K06229]
grk5l (134318512): G protein-coupled receptor kinase 5 isoform X1 [K08291; EC 2.7.11.16]
grk6 (134330096): G protein-coupled receptor kinase 6 isoform X1 [K08291; EC 2.7.11.16]
grk5 (134332127): G protein-coupled receptor kinase 5 [K08291; EC 2.7.11.16]
csnk1a1 (134308122): casein kinase I isoform X1 [K08957; EC 2.7.11.1]
134311292: casein kinase I-like isoform X1 [K08958; EC 2.7.11.1]
csnk1g2b (134318045): casein kinase I isoform X1 [K08958; EC 2.7.11.1]
csnk1g1 (134331931): casein kinase I [K08958; EC 2.7.11.1]
134334703: casein kinase I-like [K08958; EC 2.7.11.1]
csnk1e (134321402): casein kinase I [K08960; EC 2.7.11.1]
en2b (134302752): homeobox protein engrailed [K09319]
en2a (134312034): homeobox protein engrailed [K09319]
en1a (134324567): homeobox protein engrailed [K09319]
en1b (134329366): homeobox protein engrailed [K09319]
spoplb (134331187): speckle-type POZ protein [K10523]
spop (134335886): speckle-type POZ protein [K10523]
hhat (134325726): protein-cysteine N-palmitoyltransferase HHAT [K24678; EC 2.3.1.-]
disp1 (134319913): protein dispatched 1 [K24680]

This pathway is Hedgehog signaling pathway - fly - Trichomycterus rosablanca.
KEGG pathway trn04341
Class: Environmental Information Processing > Signal transduction
